Organism: Motilibacter peucedani. Proteins placed by automatic annotation (unreviewed entries).

Other members. Genes: CLV35_3897 (A0A420XK39)

Pathway: hopanoid biosynthesis (secondary metabolite biosynthesis) in Motilibacter peucedani.
